A KEGG organism pathway
Organism: Pseudemcibacter aquimaris (Prokaryotes > Bacteria > Alphaproteobacteria > Pseudemcibacter)
Derived from the reference map by orthology, which does not show that the pathway is active here.

Interactions and regulation (reference wiring, genes placed by orthology)
Key: -> activation, -| inhibition, => induced expression, =| repressed expression, --- binding, -+- dissociation, ..> indirect effect, -/- lost interaction, ... state change.
KW060_10375 [ptsH] -> KW060_10380 [manXa] (phosphorylation)
KW060_10380 [manXa] is linked to D-Mannose 6-phosphate (relation type not given)
D-Mannose is linked to KW060_10380 [manXa] (relation type not given)
Nitrogen is linked to ptsN (relation type not given)

Genes
KW060_10375: HPr family phosphocarrier protein [K02784]
KW060_10380: PTS sugar transporter subunit IIA [K02793; EC 2.7.1.191]
ptsP (KW060_15315): phosphoenolpyruvate--protein phosphotransferase [K08484; EC 2.7.3.9]
ptsN (KW060_10885): PTS IIA-like nitrogen regulatory protein PtsN [K02806; EC 2.7.1.-]

The pathway described above: Phosphotransferase system (PTS) - Pseudemcibacter aquimaris
KEGG pathway paqi02060
Class: Environmental Information Processing > Membrane transport
